UDP-L-arabinose biosynthesis and transport

Organism: Arabidopsis halleri
Source: Plant Reactome R-AHA-1119574; GO: UDP-L-arabinose biosynthetic process (GO:0033358)

Inferred computationally, by protein orthology, from the curated rice pathway; names of forms and residue numbers follow that pathway's proteins.

Parent pathway: Carbohydrate metabolism

Steps, following the curated links (steps without a link are placed after those that make their inputs):

Reaction 1: UDP-glucose + 2 NAD+ + H2O -->UDP-glucuronate + 2 NADH + 2 H+
UDP-Glc + 2 NAD+ + H2O => UDP-GlcA + 2 H+ + 2 NADH
Location: cytosol
Catalyst: Homologues of UGD1, UDP-glucose 6-dehydrogenase activity (EC 1.1.1.22)
Where:
  UDP-Glc = UDP-alpha-D-glucose(2-)
  UDP-GlcA = UDP-alpha-D-glucuronate(3-)
  Homologues of UGD1 = any of g24665, g00222, g24170, g08084, g02572

Reaction 2: Transport of UDP-glucuronate from cyt to golgi lumen
UDP-GlcA [cytosol] => UDP-GlcA [Golgi lumen]
Catalyst: Homologues of UUAT1 [Golgi membrane], UDP-glucuronate transmembrane transporter activity
Where:
  Homologues of UUAT1 = any of g15504, g05908

Reaction 3: UDP-D-glucuronate + H+ -->UDP-D-xylose + CO2
H+ + UDP-GlcA => UDP-Xyl + CO2
Location: Golgi lumen
Catalyst: Homologues of UXS, UDP-D-apiose synthase activity
Where:
  UDP-Xyl = UDP-alpha-D-xylose(2-)
  Homologues of UXS = any of g27203, g12477, g12512

Reaction 4: L-arabinose-->beta-L-arabinose 1-phosphate
L-arabinose + ATP => beta-L-arabinose 1-phosphate + ADP
Location: cytosol
Catalyst: g31726, L-arabinokinase activity (EC 2.7.1.46)
Where:
  L-arabinose = L-arabinopyranose
Next: step 5

Reaction 5: beta-L-arabinose 1-phosphate+UTP->UDP-L-arabinose+diphosphate
UTP + beta-L-arabinose 1-phosphate + H+ => PPi + UDP-beta-L-arabinopyranose
Location: cytosol
Catalyst: g08246, L-arabinokinase activity (EC 2.7.1.46)

Reaction 6: UDP-arabinofuranose->UDP-L-arabinose
UDP-beta-L-arabinofuranose => UDP-beta-L-arabinopyranose
Location: cytosol
Catalyst: UAM [Golgi membrane], UDP-arabinopyranose mutase activity (EC 5.4.99.30)
Where:
  UAM = complex of Homologues of UAM1/RGP1, g00124, g11710
  Homologues of UAM1/RGP1 = any of g02554, g00208

Reaction 7: UDP-L-arabinopyranose->UDP-Xyl
UDP-beta-L-arabinopyranose => UDP-Xyl
Location: Golgi lumen
Catalyst: Homologues of UEL-1 [Golgi membrane], UDP-arabinose 4-epimerase activity (EC 5.1.3.5)
Where:
  Homologues of UEL-1 = any of g28588, g18795, g05199

Reaction 8: UDP-Xyl->UDP-L-arabinopyranose
UDP-Xyl => UDP-beta-L-arabinopyranose
Location: Golgi lumen

Reaction 9: UDP-L-arabinose--->UDP-arabinofuranose
UDP-beta-L-arabinopyranose => UDP-beta-L-arabinofuranose
Location: cytosol

Reaction 10: transport of UDP-AraF from cyt to Golgi
UDP-beta-L-arabinofuranose [cytosol] => UDP-beta-L-arabinofuranose [Golgi lumen]
Catalyst: Homologues of UAfT-1 [Golgi membrane], arabinose transmembrane transporter activity
Where:
  Homologues of UAfT-1 = any of g00730, g30237, g31826, g14111, g10588

Genes (24): g00124, g00208, g00222, g00730, g02554, g02572, g05199, g05908, g08084, g08246, g10588, g11710, g12477, g12512, g14111, g15504, g18795, g24170, g24665, g27203, g28588, g30237, g31726, g31826